L-methionine biosynthesis via salvage pathway in Clostridium homopropionicum DSM 5847

Class: Amino-acid biosynthesis. Proteins placed by automatic annotation (unreviewed entries).

Sub-pathway: L-methionine from S-methyl-5-thio-alpha-D-ribose 1-phosphate
Step 1 of 6: S-methyl-5-thioribose-1-phosphate isomerase (EC 5.3.1.23). Genes: mtnA (CLHOM_28820, A0A0L6Z6Y6)
  5-(methylsulfanyl)-alpha-D-ribose 1-phosphate = 5-(methylsulfanyl)-D-ribulose 1-phosphate [RHEA:19989]

Not placed at a step:
Other members. Genes: mtnN (CLHOM_05560, A0A0L6ZDU1)
